Organism: Mus musculus (translated from human by orthology)
Evidence: text mining, prediction, high-throughput screens or automatic expansion of pathway diagrams; not curated as such by hand

Text-mined or predicted regulation:
1. E2f4 (Transcription factor E2F4) regulates transcription of [this gene product] [HTRIdb, PAZAR, DoRothEA confidence D; PMID 17531812]
2. Transcription factors without a cited paper, each regulates transcription of [this gene product]: Cebpz [ReMap, DoRothEA confidence D]; Egr1 [HOCOMOCO, PAZAR, DoRothEA confidence C]; Tfap2c [PAZAR, DoRothEA confidence D]

Target: Alkbh6
Identifier: Q8K2U2
Protein name: Demethylase ALKBH6